A KEGG organism pathway
Organism: Ooceraea biroi (clonal raider ant) (Eukaryotes > Animals > Insects > Hymenoptera)
Genes are placed on KEGG's reference pathway by orthology. The organism may not use every step.

Reaction sequence 1:
1. D-Mannose => D-Mannose 6-phosphate. ATP + D-Mannose <=> ADP + D-Mannose 6-phosphate (R01326, EC 2.7.1.1). Catalysed by hexokinase: 105275433, Hex-A (105281065).
2. D-Mannose 6-phosphate <=> D-Mannose 1-phosphate (R01818, EC 5.4.2.8). Catalysed by phosphomannomutase: Pmm2 (105279541).
3. D-Mannose 1-phosphate => GDP-mannose. GTP + D-Mannose 1-phosphate <=> Diphosphate + GDP-mannose (R00885, EC 2.7.7.13). Catalysed by mannose-1-phosphate guanylyltransferase: Gmppb (105277562), Gmppa (105280523).

Reaction sequence 2:
1. GDP-mannose => GDP-4-dehydro-6-deoxy-D-mannose. GDP-mannose <=> GDP-4-dehydro-6-deoxy-D-mannose + H2O (R00888, EC 4.2.1.47). Catalysed by GDPmannose 4,6-dehydratase: Gmd (105276563).
2. GDP-4-dehydro-6-deoxy-D-mannose => GDP-L-fucose. GDP-L-fucose + NADP+ <=> GDP-4-dehydro-6-deoxy-D-mannose + NADPH + H+ (R05692, EC 1.1.1.271). Catalysed by GDP-L-fucose synthase: Gmer (105277217).

Further reactions:
  D-Fructose 6-phosphate <=> D-Mannose 6-phosphate. D-Mannose 6-phosphate <=> D-Fructose 6-phosphate (R00772, EC 5.3.1.8). Catalysed by mannose-6-phosphate isomerase: Mpi (105278401).
  D-Fructose => D-Fructose 6-phosphate. ATP + D-Fructose <=> ADP + D-Fructose 6-phosphate (R00760, EC 2.7.1.1). Catalysed by hexokinase: 105275433, Hex-A.
  D-Fructose 6-phosphate => D-Fructose 1,6-bisphosphate. ATP + D-Fructose 6-phosphate <=> ADP + D-Fructose 1,6-bisphosphate (R00756, EC 2.7.1.11). Catalysed by 6-phosphofructokinase 1: Pfk (105276531).
  D-Fructose 1,6-bisphosphate <=> D-Glyceraldehyde 3-phosphate. D-Fructose 1,6-bisphosphate <=> Glycerone phosphate + D-Glyceraldehyde 3-phosphate (R01068, EC 4.1.2.13). Catalysed by fructose-bisphosphate aldolase, class I: Ald1 (105274802), 105274803.
  D-Glyceraldehyde 3-phosphate <=> Glycerone phosphate (R01015, EC 5.3.1.1). Catalysed by triosephosphate isomerase (TIM): Tpi (105281097).
  beta-D-Fructose 2,6-bisphosphate => D-Fructose 6-phosphate. beta-D-Fructose 2,6-bisphosphate + H2O <=> D-Fructose 6-phosphate + Orthophosphate (R00763, EC 3.1.3.46). Catalysed by 6-phosphofructo-2-kinase / fructose-2,6-biphosphatase 3: 105277490; 6-phosphofructo-2-kinase / fructose-2,6-biphosphatase 2: Pfrx (105279488).
  D-Fructose => D-Fructose 1-phosphate. ATP + D-Fructose <=> ADP + D-Fructose 1-phosphate (R00866, EC 2.7.1.3). Catalysed by ketohexokinase: 105278224.
  D-Fructose 1-phosphate <=> Glycerone phosphate + D-Glyceraldehyde (R02568, EC 4.1.2.13). Catalysed by fructose-bisphosphate aldolase, class I: Ald1, 105274803.
  beta-D-Fructose 2,6-bisphosphate => beta-D-Fructose 6-phosphate. beta-D-Fructose 2,6-bisphosphate + H2O <=> beta-D-Fructose 6-phosphate + Orthophosphate (R02731, EC 3.1.3.46). Catalysed by 6-phosphofructo-2-kinase / fructose-2,6-biphosphatase 3: 105277490.
  D-Sorbitol <=> D-Fructose. D-Sorbitol + NAD+ <=> D-Fructose + NADH + H+ (R00875, EC 1.1.1.14). Catalysed by L-iditol 2-dehydrogenase: 105286865.
  D-Sorbitol <=> alpha-D-Glucose. D-Sorbitol + NADP+ <=> alpha-D-Glucose + NADPH + H+ (R01787, EC 1.1.1.21). Catalysed by aldehyde reductase: 105275734.
  L-Fuconate => 2-Dehydro-3-deoxy-L-fuconate. L-Fuconate <=> 2-Dehydro-3-deoxy-L-fuconate + H2O (R03688, EC 4.2.1.68). Catalysed by L-fuconate dehydratase: 105283040, 105285012.

Name of this pathway: Fructose and mannose metabolism - Ooceraea biroi (clonal raider ant)
KEGG pathway obo00051
Class: Metabolism > Carbohydrate metabolism

Modules complete in this genome:
  GDP-L-Fuc biosynthesis, GDP-Man => GDP-L-Fuc (M01016)
  GDP-Man biosynthesis, Man => GDP-Man (M01015)
  GDP-Man biosynthesis, Fru-6P => GDP-Man (M01000)
